Organism: Trueperella pyogenes TP6375, genome GCF_000612055.1 (Actinomycetota); 1 of 2 orthologous groups of one pathway present.

- AsnB, Asparagine synthetase B (glutamine-hydrolyzing) (COG0367; EC 6.3.5.4): CQ11_RS05025 (WP_025296299.1, 521 aa)
Not found in this genome: AsnA (COG2502)

Pathway or system: Asparagine biosynthesis.
